One subsystem of EMBL GEMs Piscibacillus halophilus DSM 21633, a genome-scale metabolic model of Piscibacillus halophilus DSM 21633: 3 reactions and 1 gene.
The model file names no subsystems; reactions are grouped by the subsystem or pathway that their identifiers have in BiGG, VMH, KEGG or MetaCyc, so a group may be only a fragment of its pathway.

- NADH + 2 Nitric oxide + 2 O2 => H+ + NAD+ + 2 Nitrate in the cytosol. Nitric oxide dioxygenase (EC 1.14.12.17), encoded by WP_091773475.1.
- NADPH + 2 Nitric oxide + 2 O2 => H+ + NADP+ + 2 Nitrate in the cytosol. Nitric oxide dioxygenase (EC 1.14.12.17), encoded by WP_091773475.1.
- 3 Ubiquinol-8 [cytosol] + 2 H+ [periplasm] + Nitrite [periplasm] => 3 Ubiquinone-8 [cytosol] + 2 H2O [periplasm] + Ammonium [periplasm]. Nitrite Reductase (Ubiquinole-8, periplasm), no gene assigned.

Subsystem: Nitrogen metabolism